Pathway: ABC transporters - Candidatus Nitronauta litoralis
KEGG pathway nli02010
Organism: Candidatus Nitronauta litoralis (Prokaryotes > Bacteria > Nitrospinota > Nitronauta)
Derived from the reference map by orthology, which does not show that the pathway is active here.
Class: Environmental Information Processing > Membrane transport

The ATP-binding cassette (ABC) transporters form one of the largest known protein families, and are widespread in bacteria, archaea, and eukaryotes. They couple ATP hydrolysis to active transport of a wide variety of substrates such as ions, sugars, lipids, sterols, peptides, proteins, and drugs. The structure of a prokaryotic ABC transporter usually consists of three components; typically two integral membrane proteins each having six transmembrane segments, two peripheral proteins that bind and hydrolyze ATP, and a periplasmic (or lipoprotein) substrate-binding protein. Many of the genes for the three components form operons as in fact observed in many bacterial and archaeal genomes. On the other hand, in a typical eukaryotic ABC transporter, the membrane spanning protein and the ATP-binding protein are fused, forming a multi-domain protein with the membrane-spanning domain (MSD) and the nucleotide-binding domain (NBD).

[Interactions and regulation (reference wiring, genes placed by orthology)]
* Orthophosphate is linked to the complex of G3M70_10460 [pstB]/G3M70_10925 [pstB] + pstA/G3M70_10455 [pstA] + pstC/G3M70_10915 [pstC] + G3M70_10445 [pstS]/G3M70_10910 [pstS] (relation type not given).
* Orthophosphoric monoester is linked to the complex of phnC + phnE + G3M70_03255 [phnD] (relation type not given).
* Spermidine/Putrescine is linked to G3M70_06590 [potA] (relation type not given).
* Molybdate is linked to the complex of modC + modB + modA (relation type not given).
* Lipoprotein is linked to the complex of G3M70_01300 [lolD] + G3M70_01295 [lolC_E_F] (relation type not given).
* Lipopolysaccharide is linked to the complex of lptB + lptG + lptF (relation type not given).
* Heme is linked to the complex of ccmA + G3M70_01640 [ccmB] + ccsA (relation type not given).
* Oligopeptide is linked to the complex of G3M70_14860 [oppC] + G3M70_14855 [oppB] + G3M70_02500 [oppA] (relation type not given).
* Phospholipid is linked to the complex of G3M70_06535 [mlaF] + G3M70_06540 [mlaE] + G3M70_02425 [mlaC]/G3M70_02945 [mlaC] + G3M70_06530 [mlaD] (relation type not given).
* Zinc cation is linked to the complex of G3M70_00660 [znuC] + G3M70_00655 [znuB] + G3M70_00665 [znuA] (relation type not given).

[Genes]
* G3M70_00655: zinc transport system permease protein [K09816]
* G3M70_00660: ABC transporter ATP-binding protein [K09817; EC 7.2.2.20]
* G3M70_00665: zinc transport system substrate-binding protein [K09815]
* G3M70_01295: lipoprotein-releasing system permease protein [K09808]
* G3M70_01300: lipoprotein-releasing system ATP-binding protein [K09810; EC 7.6.2.-]
* ccsA (G3M70_01630): cytochrome c biogenesis protein CcsA [K02195]
* G3M70_01640: heme exporter protein B [K02194]
* ccmA (G3M70_01645): heme ABC exporter ATP-binding protein CcmA [K02193; EC 7.6.2.5]
* lptG (G3M70_02375): LPS export ABC transporter permease LptG [K11720]
* G3M70_02425: phospholipid transport system substrate-binding protein [K07323]
* G3M70_02500: oligopeptide transport system substrate-binding protein [K15580]
* G3M70_02945: phospholipid transport system substrate-binding protein [K07323]
* phnC (G3M70_03250): phosphonate ABC transporter ATP-binding protein [K02041; EC 7.3.2.2]
* G3M70_03255: phosphonate transport system substrate-binding protein [K02044]
* modB (G3M70_03630): molybdate ABC transporter permease subunit [K02018]
* modC (G3M70_03635): molybdenum ABC transporter ATP-binding protein [K02017; EC 7.3.2.5]
* G3M70_04920: ABC transporter ATP-binding protein [K11085; EC 7.5.2.6]
* phnE (G3M70_06460): phosphonate ABC transporter, permease protein PhnE [K02042]
* G3M70_06530: phospholipid/cholesterol/gamma-HCH transport system substrate-binding protein [K02067]
* G3M70_06535: phospholipid/cholesterol/gamma-HCH transport system ATP-binding protein [K02065]
* G3M70_06540: phospholipid/cholesterol/gamma-HCH transport system permease protein [K02066]
* G3M70_06590: ABC transporter ATP-binding protein [K11072; EC 7.6.2.11]
* G3M70_10445: phosphate transport system substrate-binding protein [K02040]
* pstC (G3M70_10450): phosphate ABC transporter permease subunit PstC [K02037]
* G3M70_10455: phosphate transport system permease protein [K02038]
* G3M70_10460: ATP-binding cassette domain-containing protein [K02036; EC 7.3.2.1]
* G3M70_10910: phosphate transport system substrate-binding protein [K02040]
* G3M70_10915: phosphate transport system permease protein [K02037]
* pstA (G3M70_10920): phosphate ABC transporter permease PstA [K02038]
* G3M70_10925: phosphate ABC transporter ATP-binding protein [K02036; EC 7.3.2.1]
* modA (G3M70_11410): molybdate ABC transporter substrate-binding protein [K02020]
* G3M70_13885: ATP-binding cassette, subfamily B, multidrug efflux pump [K18889]
* G3M70_13890: ATP-binding cassette, subfamily B, multidrug efflux pump [K18890]
* G3M70_14855: oligopeptide transport system permease protein [K15581]
* G3M70_14860: oligopeptide transport system permease protein [K15582]
* G3M70_16690: cell division transport system permease protein [K09811]
* ftsE (G3M70_16695): cell division ATP-binding protein FtsE [K09812]
* lptF (G3M70_16890): LPS export ABC transporter permease LptF [K07091]
* G3M70_17270: ABC transporter ATP-binding protein [K11085; EC 7.5.2.6]
* lptB (G3M70_17410): LPS export ABC transporter ATP-binding protein [K06861; EC 7.5.2.5]
* G3M70_17470: microcin C transport system substrate-binding protein [K13893]
* G3M70_17490: microcin C transport system permease protein [K13894]
* G3M70_17495: microcin C transport system permease protein [K13895]
* G3M70_17500: microcin C transport system ATP-binding protein [K13896]
* G3M70_17665: ABC transporter ATP-binding protein [K11085; EC 7.5.2.6]

[Compounds on the reference map, across all species]
Orthophosphate; L-Glutamate; D-Glucose; Heme; Manganese; Glycine; Zinc cation; L-Alanine; L-Lysine; L-Aspartate; Glutathione; Sulfate; L-Arginine; L-Glutamine; L-Serine; Copper; L-Ornithine; L-Phenylalanine; Urea; Nitrite; Sucrose; sn-Glycerol 3-phosphate; D-Fructose; Oligopeptide; Dipeptide; Choline; Glycerol; Biotin; D-Ribose; L-Leucine; Putrescine; L-Histidine; myo-Inositol; N-Acetyl-D-glucosamine; L-Proline; L-Amino acid; D-Mannose; Cobalt ion; D-Xylose; L-Valine; Cellobiose; L-Threonine; Maltose; Adenosine; Lactose; Nitrate; Taurine; Riboflavin; L-Arabinose; HCO3-; Nickel; Inosine; Uridine; Spermidine; Thiosulfate; Deoxyguanosine; D-Galacturonate; Lipopolysaccharide; Thiamine; Xylitol; Guanosine; Mannitol; L-Isoleucine; 5-Aminolevulinate; Pectate; Cytidine; Carnitine; L-Cystine; Raffinose; Erythritol; Deoxyuridine; Deoxyadenosine; Betaine; D-Sorbitol; D-Methionine; Phospholipid; Deoxycytidine; Choline sulfate; Cyclomaltodextrin; alpha,alpha-Trehalose; Orthophosphoric monoester; Hydroxyproline; Inositol 1-phosphate; 4-Trimethylammoniobutanoate; 4-Amino-5-hydroxymethyl-2-methylpyrimidine; Sodium cation; Cyanate; D-Allose; Phthalate; Xylobiose; Bacitracin; Chitobiose; Nopaline; D-Rhamnose; Xanthosine; Lipoprotein; Maltotriose; Maltodextrin; Oleandomycin; Isomaltotriose; Digalacturonate; 2-Aminoethylphosphonate; Galactose oligosaccharide; Methyl beta-D-galactoside; (E)-4-(Trimethylammonio)but-2-enoate; Octopine; Ciprofloxacin; Melibiose; Deoxyinosine; Vitamin B12; Fe(III)hydroxamate; Fe(III)dicitrate; Fe-enterobactin; Molybdate; Norfloxacin; Capsular polysaccharide; Lipo-oligosaccharide; Teichoic acid; Hemine; Sparfloxacin; Moxifloxacin; Polymyxin B; Colistin sulfate; Fe2+; Fe3+; Alkanesulfonate; Coelichelin; AI-2; Mannopine; Nickel(2+); N-Formyl-4-amino-5-aminomethyl-2-methylpyrimidine; alpha-1,5-L-Arabinobiose; alpha-1,5-L-Arabinotriose; alpha-1,5-L-Arabinotetraose; Aldotetraouronic acid; Tungstate; D-Galactofuranose; S-Methyl-L-cysteine; Maltotetraose
